# Mismatch repair - Brochothrix thermosphacta
KEGG pathway bths03430
Organism: Brochothrix thermosphacta (Prokaryotes > Bacteria > Bacilli > Brochothrix)
Derived from the reference map by orthology, which does not show that the pathway is active here.
Class: Genetic Information Processing > Replication and repair

[Genes]
mutS (CNY62_12215): DNA mismatch repair protein MutS [K03555]
CNY62_02810: endonuclease MutS2 [K07456]
CNY62_12220: DNA mismatch repair endonuclease MutL [K03572]
CNY62_00600: DNA mismatch repair protein MutH [K03573]
pcrA (CNY62_09070): DNA helicase PcrA [K03657; EC 5.6.2.4]
CNY62_09550: exodeoxyribonuclease VII large subunit [K03601; EC 3.1.11.6]
xseB (CNY62_09555): exodeoxyribonuclease VII small subunit [K03602; EC 3.1.11.6]
recJ (CNY62_02020): single-stranded-DNA-specific exonuclease RecJ [K07462; EC 3.1.-.-]
CNY62_05790: single-stranded DNA-binding protein [K03111]
CNY62_08770: DNA polymerase III subunit alpha [K02337; EC 2.7.7.7]
polC (CNY62_12535): PolC-type DNA polymerase III [K03763; EC 2.7.7.7]
CNY62_05910: DNA polymerase III subunit beta [K02338; EC 2.7.7.7]
CNY62_06050: DNA polymerase III subunit gamma/tau [K02343; EC 2.7.7.7]
CNY62_10115: DNA polymerase III subunit delta [K02340; EC 2.7.7.7]
CNY62_06085: DNA polymerase III subunit delta' [K02341; EC 2.7.7.7]
CNY62_00345: hypothetical protein [K02342; EC 2.7.7.7]
ligA (CNY62_09075): NAD-dependent DNA ligase LigA [K01972; EC 6.5.1.2]
